EMBL GEMs Nocardia uniformis NBRC 13702: Transport
Organism: Nocardia uniformis NBRC 13702
85 reactions and 89 genes.
The model file names no subsystems; reactions are grouped by the subsystem or pathway that their identifiers have in BiGG, VMH, KEGG or MetaCyc, so a group may be only a fragment of its pathway.

- L Arabinitol [extracellular space] <=> L Arabinitol [cytosol]. L arabinitol transport via passive diffusion, no gene assigned.
- 4-Aminobenzoate [extracellular space] <=> 4-Aminobenzoate [cytosol]. 4 aminobenzoate extracellular to cytosol, no gene assigned.
- Acetyl-cystine-bimane [cytosol] <=> Acetyl-cystine-bimane [extracellular space]. ACYSBMNt, no gene assigned.
- Putrescine [cytosol] + Agmatine [periplasm] <=> Agmatine [cytosol] + Putrescine [periplasm]. Agmatine/putrescine antiporter (periplasm), no gene assigned.
- L-Arabinose [extracellular space] + H+ [extracellular space] <=> L-Arabinose [cytosol] + H+ [cytosol]. L-arabinose transport via proton symport, encoded by WP_067525077.1 or WP_084521181.1.
- L-Asparagine [extracellular space] + H+ [extracellular space] <=> L-Asparagine [cytosol] + H+ [cytosol]. L asparagine reversible transport via proton symport, encoded by WP_067527072.1.
- Beta-Alanine [extracellular space] + H+ [extracellular space] => Beta-Alanine [cytosol] + H+ [cytosol]. Beta Alanine transport in via proton symport, encoded by WP_067517462.1.
- Bimane [cytosol] <=> Bimane [extracellular space]. BMNt, no gene assigned.
- ATP [cytosol] + H2O [cytosol] + Butanesulfonate [extracellular space] => ADP [cytosol] + H+ [cytosol] + Phosphate [cytosol] + Butanesulfonate [cytosol]. Butanesulfonate transport via ABC system, no gene assigned.
- ATP [cytosol] + Calcium [cytosol] + H2O [cytosol] => ADP [cytosol] + H+ [cytosol] + Phosphate [cytosol] + Calcium [extracellular space]. Calcium efflux  via ABC system (EC 3.6.3, 3.6.3.8), encoded by WP_067518629.1.
- Calcium [cytosol] + H+ [extracellular space] <=> H+ [cytosol] + Calcium [extracellular space]. Calcium transport inout via proton antiporter, encoded by WP_067525573.1.
- ATP [cytosol] + H2O [cytosol] + Choline [extracellular space] => ADP [cytosol] + Choline [cytosol] + H+ [cytosol] + Phosphate [cytosol]. Choline transport via ABC system, encoded by WP_067517626.1 and WP_067517627.1 and WP_067517629.1 and WP_084520975.1.
- H+ [cytosol] + 2 Chloride [extracellular space] <=> 2 Chloride [cytosol] + H+ [extracellular space]. Chloride transport via proton antiport (2:1) (periplasm), no gene assigned.
- ATP [cytosol] + H2O [cytosol] + Co2+ [extracellular space] => ADP [cytosol] + Co2+ [cytosol] + H+ [cytosol] + Phosphate [cytosol]. Cobalt transport via ABC system, encoded by WP_067523477.1 and WP_084521146.1.
- Cytosine [extracellular space] + H+ [extracellular space] => Cytosine [cytosol] + H+ [cytosol]. Cytosine transport in via proton symport, encoded by WP_067528621.1.
- Cys-Gly [extracellular space] + H+ [extracellular space] => Cys-Gly [cytosol] + H+ [cytosol]. Cys Gly transport in via symport, no gene assigned.
- D-Alanine [extracellular space] + H+ [extracellular space] <=> D-Alanine [cytosol] + H+ [cytosol]. D-alanine transport via proton symport, encoded by WP_067521233.1 or WP_067526647.1.
- Dodecanoate (n-C12:0) [periplasm] + H+ [periplasm] => Dodecanoate (n-C12:0) [cytosol] + H+ [cytosol]. Dodecanoate transport via proton symport, encoded by WP_067523357.1.
- Ethanolamine [extracellular space] + H+ [extracellular space] => Ethanolamine [cytosol] + H+ [cytosol]. Ethanolamine transport inout via proton symport, encoded by WP_067524516.1.
- ATP [cytosol] + H2O [cytosol] + Ethanesulfonate [extracellular space] => ADP [cytosol] + H+ [cytosol] + Phosphate [cytosol] + Ethanesulfonate [cytosol]. Ethanesulfonate transport via ABC system, no gene assigned.
- ATP [cytosol] + H2O [cytosol] + Fe2+ [extracellular space] => ADP [cytosol] + Fe2+ [cytosol] + H+ [cytosol] + Phosphate [cytosol]. Iron (II) transport via ABC system, encoded by WP_067519501.1 and WP_067522264.1.
- ATP [cytosol] + H2O [cytosol] + Fe3+ [extracellular space] => ADP [cytosol] + Fe3+ [cytosol] + H+ [cytosol] + Phosphate [cytosol]. Iron (III) transport via ABC system (EC 3.6.3.30), encoded by WP_067519501.1 and WP_067522264.1.
- Fe3+ [extracellular space] => Fe3+ [cytosol]. Ferric iron uptake, plasma membrane, encoded by WP_067529640.1.
- H+ [extracellular space] + Folate [extracellular space] <=> H+ [cytosol] + Folate [cytosol]. Folate transport via proton simport, no gene assigned.
- Phosphoenolpyruvate [cytosol] + D-Fructose [extracellular space] => D-Fructose 1-phosphate [cytosol] + Pyruvate [cytosol]. D-fructose transport via PEP:Pyr PTS, encoded by WP_067521039.1 or (WP_067521039.1 and WP_084521998.1).
- Fumarate [extracellular space] + H+ [extracellular space] <=> Fumarate [cytosol] + H+ [cytosol]. Fumarate reversible transport via symport, encoded by WP_084521560.1.
- D-Galactose [extracellular space] + H+ [extracellular space] => D-Galactose [cytosol] + H+ [cytosol]. D galactose transport in via proton symport, encoded by WP_067525077.1 or WP_067525755.1.
- Phosphoenolpyruvate [cytosol] + Galactitol [extracellular space] => Galactitol 1-phosphate [cytosol] + Pyruvate [cytosol]. Galactitol transport via PEP:Pyr PTS, no gene assigned.
- ATP [cytosol] + H2O [cytosol] + D-Glucose [extracellular space] => ADP [cytosol] + D-Glucose [cytosol] + H+ [cytosol] + Phosphate [cytosol]. D-glucose transport via ABC system (EC 3.6.3.17), encoded by WP_067516181.1 and WP_067527503.1 and WP_084520854.1.
- D-Gluconate [extracellular space] + H+ [extracellular space] <=> D-Gluconate [cytosol] + H+ [cytosol]. D-gluconate transport via proton symport, reversible, encoded by WP_067528392.1.
- Phosphoenolpyruvate [cytosol] + D-Glucose [extracellular space] => D-Glucose 6-phosphate [cytosol] + Pyruvate [cytosol]. D-glucose transport via PEP:Pyr PTS, encoded by WP_067527148.1 and WP_067527149.1.
- ATP [cytosol] + H2O [cytosol] + L-Glutamine [extracellular space] => ADP [cytosol] + L-Glutamine [cytosol] + H+ [cytosol] + Phosphate [cytosol]. L-glutamine transport via ABC system (EC 3.6.3.21), encoded by WP_067527911.1 and WP_067527913.1 and WP_067528059.1 and WP_067529273.1.
- ATP [cytosol] + H2O [cytosol] + L-Glutamate [extracellular space] => ADP [cytosol] + L-Glutamate [cytosol] + H+ [cytosol] + Phosphate [cytosol]. L-glutamate transport via ABC system (EC 3.6.3.21), encoded by WP_067529469.1 and WP_084522221.1.
- ATP [cytosol] + H2O [cytosol] + Beta-1,3/1,4-glucan (Barley, n=6, Glc beta1->3,4 Glc) [extracellular space] => ADP [cytosol] + H+ [cytosol] + Phosphate [cytosol] + Beta-1,3/1,4-glucan (Barley, n=6, Glc beta1->3,4 Glc) [cytosol]. Glucan transport via ATP transporter, no gene assigned.
- ATP [cytosol] + H2O [cytosol] + Beta-1,3/1,4-glucan (Barley, n=4, Glc beta1->3,4 Glc) [extracellular space] => ADP [cytosol] + H+ [cytosol] + Phosphate [cytosol] + Beta-1,3/1,4-glucan (Barley, n=4, Glc beta1->3,4 Glc) [cytosol]. Glucan transport via ATP transporter, no gene assigned.
- ATP [cytosol] + H2O [cytosol] + Glycine betaine [extracellular space] => ADP [cytosol] + Glycine betaine [cytosol] + H+ [cytosol] + Phosphate [cytosol]. Glycine betaine transport via ABC system, encoded by WP_067517626.1 and WP_067517627.1 and WP_067517629.1 and WP_084520975.1.
- Glycine betaine [extracellular space] + H+ [extracellular space] <=> Glycine betaine [cytosol] + H+ [cytosol]. Glycine betaine transport via proton symport, reversible, encoded by WP_067523655.1 or WP_084521333.1.
- ATP [cytosol] + H2O [cytosol] + Glycerol 3-phosphate [extracellular space] => ADP [cytosol] + Glycerol 3-phosphate [cytosol] + H+ [cytosol] + Phosphate [cytosol]. Sn-Glycerol 3-phosphate transport via ABC system (EC 3.6.3.20), encoded by (WP_067517813.1 and WP_067527379.1 and WP_084522138.1) or (WP_067516413.1 and WP_067516415.1 and WP_084520868.1 and WP_084520869.1).
- Glycerol [extracellular space] => Glycerol [cytosol]. Glycerol transport via uniport (facilitated diffusion), encoded by WP_067524720.1.
- H+ [periplasm] + Hexadecanoate (n-C16:0) [periplasm] => H+ [cytosol] + Hexadecanoate (n-C16:0) [cytosol]. Hexadecanoate transport via proton symport, encoded by WP_084521051.1.
- ATP [cytosol] + H2O [cytosol] + Hexanesulfonate [extracellular space] => ADP [cytosol] + H+ [cytosol] + Phosphate [cytosol] + Hexanesulfonate [cytosol]. Hexanesulfonate transport via ABC system, no gene assigned.
- H+ [extracellular space] + Myo-Inositol [extracellular space] <=> H+ [cytosol] + Myo-Inositol [cytosol]. Inositol transport in via proton symport, no gene assigned.
- ATP [cytosol] + H2O [cytosol] + Isethionate [extracellular space] => ADP [cytosol] + H+ [cytosol] + Phosphate [cytosol] + Isethionate [cytosol]. Isethionate transport via ABC system, no gene assigned.
- ATP [cytosol] + H2O [cytosol] + L-Leucine [extracellular space] => ADP [cytosol] + H+ [cytosol] + L-Leucine [cytosol] + Phosphate [cytosol]. L-leucine transport via ABC system, encoded by WP_067528790.1 and WP_067529453.1 and WP_067529457.1 and WP_084522220.1.
- ATP [cytosol] + H2O [cytosol] + Laminaribiose [extracellular space] => ADP [cytosol] + H+ [cytosol] + Phosphate [cytosol] + Laminaribiose [cytosol]. Laminoribiose transport via ABC-transporter, no gene assigned.
- L-Lysine [cytosol] + H+ [extracellular space] => H+ [cytosol] + L-Lysine [extracellular space]. L lysine transport out via proton antiport reversible, encoded by WP_067518952.1.
- H+ [extracellular space] + D-Malate [extracellular space] => H+ [cytosol] + D-Malate [cytosol]. D malate transport in via proton symport, no gene assigned.
- H+ [extracellular space] + L-Malate [extracellular space] <=> H+ [cytosol] + L-Malate [cytosol]. L malate reversible transport via proton symport, encoded by WP_084521560.1.
- ATP [cytosol] + H2O [cytosol] + Maltose [extracellular space] => ADP [cytosol] + H+ [cytosol] + Maltose [cytosol] + Phosphate [cytosol]. Maltose transport via ABC system (EC 3.6.3.19), encoded by WP_067516181.1 and WP_067527503.1 and WP_084520854.1.
- ATP [cytosol] + H2O [cytosol] + Maltoheptaose [extracellular space] => ADP [cytosol] + H+ [cytosol] + Maltoheptaose [cytosol] + Phosphate [cytosol]. MALTHPabc, encoded by WP_067516181.1 and WP_067527503.1 and WP_084520854.1.
- Magnesium [extracellular space] => Magnesium [cytosol]. Magnesium transport in/out via permease (no H+), encoded by WP_067517659.1 or WP_084521807.1.
- ATP [cytosol] + H2O [cytosol] + Mn2+ [extracellular space] => ADP [cytosol] + H+ [cytosol] + Mn2+ [cytosol] + Phosphate [cytosol]. Manganese transport via ABC system (EC 3.6.3.35), encoded by WP_067517349.1 and WP_067517447.1 and WP_067525133.1.
- H+ [extracellular space] + Mn2+ [extracellular space] => H+ [cytosol] + Mn2+ [cytosol]. Manganese transport in via proton symport, encoded by WP_084521143.1.
- Sodium [cytosol] + 2 H+ [extracellular space] => 2 H+ [cytosol] + Sodium [extracellular space]. Sodium proton antiporter (H:NA is 2), encoded by WP_084520936.1.
- ATP [cytosol] + H2O [cytosol] + Nickel [extracellular space] => ADP [cytosol] + H+ [cytosol] + Nickel [cytosol] + Phosphate [cytosol]. Nickel transport via ABC system (EC 3.6.3.24), encoded by WP_067516853.1.
- H+ [periplasm] + Undecaprenyl diphosphate galactose-rhamnose-mannose-abequose-acetyl [cytosol] => H+ [cytosol] + Undecaprenyl diphosphate galactose-rhamnose-mannose-abequose-acetyl [periplasm]. O-antigen unit (O5) translocase, no gene assigned.
- Undecaprenyl diphosphate galactose-rhamnose-mannose-abequose-acetyl [periplasm] => Undecaprenyl diphosphate galactose-rhamnose-mannose-abequose-acetyl [extracellular space]. O-antigen unit (O5) translocase, no gene assigned.
- Phthiocerol dimycocerosate A (Mtb) [cytosol] => Phthiocerol dimycocerosate A (Mtb) [extracellular space]. Pdima translocase, encoded by WP_067529525.1.
- ATP [cytosol] + H2O [cytosol] + Phosphate [extracellular space] => ADP [cytosol] + H+ [cytosol] + 2 Phosphate [cytosol]. Phosphate transport via ABC system (EC 3.6.3.27), encoded by WP_067519808.1.
- ATP [cytosol] + H2O [cytosol] + L-Proline [extracellular space] => ADP [cytosol] + H+ [cytosol] + Phosphate [cytosol] + L-Proline [cytosol]. L-proline transport via ABC system, encoded by WP_067517626.1 and WP_067517627.1 and WP_067517629.1 and WP_084520975.1.
- H+ [extracellular space] + Shikimate [extracellular space] <=> H+ [cytosol] + Shikimate [cytosol]. SKMt2, encoded by WP_067519600.1.
- H+ [extracellular space] + Sulfate [extracellular space] => H+ [cytosol] + Sulfate [cytosol]. Sulfate transport in via proton symport, encoded by WP_067522691.1 or WP_067525807.1.
- Sulfur [extracellular space] <=> Sulfur [cytosol]. Sulfur diffusion, spontaneous (no gene).
- ATP [cytosol] + H2O [cytosol] + Sulfoacetate [extracellular space] => ADP [cytosol] + H+ [cytosol] + Phosphate [cytosol] + Sulfoacetate [cytosol]. Sulfoacetate transport via ABC system, no gene assigned.
- ATP [cytosol] + H2O [cytosol] + Sulfate [extracellular space] => ADP [cytosol] + H+ [cytosol] + Phosphate [cytosol] + Sulfate [cytosol]. Sulfate transport via ABC system (EC 3.6.3.25), encoded by WP_067520137.1 or (WP_067523585.1 and WP_067523586.1 and WP_067523587.1 and WP_067523648.1).
- H+ [extracellular space] + L-Threonine [extracellular space] <=> H+ [cytosol] + L-Threonine [cytosol]. L threonine reversible transport via proton symport, encoded by WP_067523313.1.
- ATP [cytosol] + H2O [cytosol] + Trehalose [extracellular space] => ADP [cytosol] + H+ [cytosol] + Phosphate [cytosol] + Trehalose [cytosol]. Trehalose  transport via ABC system, encoded by WP_067516181.1 and WP_067527503.1 and WP_084520854.1.
- ATP [cytosol] + H2O [cytosol] + Thiosulfate [extracellular space] => ADP [cytosol] + H+ [cytosol] + Phosphate [cytosol] + Thiosulfate [cytosol]. Thiosulfate transport via ABC system (EC 3.6.3.25), encoded by WP_067520137.1 or (WP_067523585.1 and WP_067523586.1 and WP_067523587.1 and WP_067523648.1).
- H+ [periplasm] + Tetradecanoate (n-C14:0) [periplasm] => H+ [cytosol] + Tetradecanoate (n-C14:0) [cytosol]. Tetradecanoate transport via proton symport, encoded by WP_067523357.1.
- H+ [extracellular space] + Uracil [extracellular space] => H+ [cytosol] + Uracil [cytosol]. Uracil transport in via proton symport, encoded by WP_067517499.1.
- H+ [extracellular space] + Urate [extracellular space] <=> H+ [cytosol] + Urate [cytosol]. Urate permease, encoded by WP_084521292.1.
- H+ [extracellular space] + Xanthine [extracellular space] => H+ [cytosol] + Xanthine [cytosol]. Xanthine transport in via proton symport, encoded by WP_084521292.1 or WP_084522174.1.
- ATP [cytosol] + H2O [cytosol] + Xylotriose [extracellular space] => ADP [cytosol] + H+ [cytosol] + Phosphate [cytosol] + Xylotriose [cytosol]. Xylotriose ABC transport, no gene assigned.
- ATP [cytosol] + H2O [cytosol] + D-Xylose [extracellular space] => ADP [cytosol] + H+ [cytosol] + Phosphate [cytosol] + D-Xylose [cytosol]. D-xylose transport via ABC system, encoded by (WP_067516181.1 and WP_067527503.1 and WP_084520854.1) or (WP_067517893.1 and WP_067520876.1 and WP_084521775.1).
- ATP [cytosol] + H2O [cytosol] + Xylobiose [extracellular space] => ADP [cytosol] + H+ [cytosol] + Phosphate [cytosol] + Xylobiose [cytosol]. Xylobiose ABC transport, no gene assigned.
- H+ [extracellular space] + D-Xylose [extracellular space] => H+ [cytosol] + D-Xylose [cytosol]. D-xylose transport in via proton symport, encoded by WP_067525077.1.
- ATP [cytosol] + H2O [cytosol] + Cu2+ [extracellular space] => ADP [cytosol] + Cu2+ [cytosol] + H+ [cytosol] + Phosphate [cytosol]. Copper transport via ABC system (EC 3.6.3.4), encoded by WP_067518150.1.
- ATP [cytosol] + Cu2+ [cytosol] + H2O [cytosol] => ADP [cytosol] + H+ [cytosol] + Phosphate [cytosol] + Cu2+ [extracellular space]. Copper export via ATPase (EC 3.6.3.4), encoded by WP_067516612.1 or WP_067518150.1 or WP_084521830.1.
- ATP [cytosol] + H2O [cytosol] + Potassium [extracellular space] => ADP [cytosol] + H+ [cytosol] + Potassium [cytosol] + Phosphate [cytosol]. Potassium ABC transporter (EC 3.6.3.12), encoded by WP_067524782.1 and WP_067524784.1 and WP_067524785.1.
- Potassium [cytosol] + Sodium [extracellular space] => Sodium [cytosol] + Potassium [extracellular space]. NAKtr, encoded by WP_067524520.1.
- Potassium [extracellular space] => Potassium [cytosol]. Potassium transport via uniport (facilitated diffusion), encoded by WP_067523826.1.
- Zinc [cytosol] + H+ [extracellular space] + Potassium [extracellular space] => H+ [cytosol] + Potassium [cytosol] + Zinc [extracellular space]. Zinc transport out via antiport, encoded by WP_067519654.1.
- ATP [cytosol] + H2O [cytosol] + Zinc [extracellular space] => ADP [cytosol] + H+ [cytosol] + Phosphate [cytosol] + Zinc [cytosol]. Zinc transport via ABC system (EC 3.6.3.5), encoded by WP_067517349.1 and WP_067517447.1 and WP_067525133.1.
- ATP [cytosol] + H2O [cytosol] + D-Ribose [extracellular space] => ADP [cytosol] + H+ [cytosol] + Phosphate [cytosol] + D-Ribose [cytosol]. D-ribose transport via ABC system (EC 3.6.3.17), encoded by (WP_067516181.1 and WP_067527503.1 and WP_084520854.1) or (WP_067517893.1 and WP_067520872.1 and WP_067520876.1 and WP_067520880.1) or (WP_067517893.1 and WP_067520876.1 and WP_067520880.1 and WP_067524756.1).
- ATP [cytosol] + H2O [cytosol] + D-Ribose [cytosol] => ADP [cytosol] + H+ [cytosol] + Phosphate [cytosol] + D-Ribose [extracellular space]. D ribose transport out via ABC system, encoded by WP_067517893.1 and WP_067520876.1 and WP_067520880.1 and WP_067524756.1.